A KEGG organism pathway
Organism: Mycolicibacterium farcinogenes (Prokaryotes > Bacteria > Actinomycetota > Mycolicibacterium)
Derived from the reference map by orthology, which does not show that the pathway is active here.

[Reaction sequence 1 (genes listed for only part of it)]
(1) trans-Cinnamate => cis-3-(3-Carboxyethenyl)-3,5-cyclohexadiene-1,2-diol. trans-Cinnamate + Oxygen + NADH + H+ <=> cis-3-(3-Carboxyethenyl)-3,5-cyclohexadiene-1,2-diol + NAD+ (R06783, EC 1.14.12.19). Catalysed by 3-phenylpropionate/trans-cinnamate dioxygenase ferredoxin reductase component: K6L26_13790, K6L26_15515.
(2) cis-3-(3-Carboxyethenyl)-3,5-cyclohexadiene-1,2-diol => trans-2,3-Dihydroxycinnamate. Reaction R06785. No gene is listed for this step.
(3) From the substrate of step 1: trans-Cinnamate => trans-3-Hydroxycinnamate. Reaction R06781. No gene is listed for this step.
(4) trans-3-Hydroxycinnamate => trans-2,3-Dihydroxycinnamate. trans-3-Hydroxycinnamate + Oxygen + NADH + H+ <=> trans-2,3-Dihydroxycinnamate + H2O + NAD+ (R06787, EC 1.14.13.127). Catalysed by 3-(3-hydroxy-phenyl)propionate hydroxylase: K6L26_10860.
(5) trans-2,3-Dihydroxycinnamate => 2-Hydroxy-6-ketononatrienedioate. trans-2,3-Dihydroxycinnamate + Oxygen <=> 2-Hydroxy-6-ketononatrienedioate (R06788, EC 1.13.11.16). Catalysed by 2,3-dihydroxyphenylpropionate 1,2-dioxygenase: K6L26_10865.
(6) 2-Hydroxy-6-ketononatrienedioate => 2-Hydroxy-2,4-pentadienoate. 2-Hydroxy-6-ketononatrienedioate + H2O <=> 2-Hydroxy-2,4-pentadienoate + Fumarate (R06789, EC 3.7.1.14). Catalysed by 2-hydroxy-6-oxonona-2,4-dienedioate hydrolase: K6L26_10855.
(7) 2-Hydroxy-2,4-pentadienoate => 4-Hydroxy-2-oxopentanoate. 2-Hydroxy-2,4-pentadienoate + H2O <=> 4-Hydroxy-2-oxopentanoate (R02601, EC 4.2.1.80). Catalysed by 2-keto-4-pentenoate hydratase: K6L26_05665.
(8) 4-Hydroxy-2-oxopentanoate => Acetaldehyde. Acetaldehyde + Pyruvate <=> 4-Hydroxy-2-oxopentanoate (R00750, EC 4.1.3.39). Catalysed by 4-hydroxy 2-oxovalerate aldolase: dmpG (K6L26_05675).
(9) Acetaldehyde <=> Acetyl-CoA. Acetaldehyde + CoA + NAD+ <=> Acetyl-CoA + NADH + H+ (R00228, EC 1.2.1.10). Catalysed by acetaldehyde dehydrogenase: K6L26_05670.

[Further reactions]
  2-(1,2-Epoxy-1,2-dihydrophenyl)acetyl-CoA <=> 2-Oxepin-2(3H)-ylideneacetyl-CoA (R09837, EC 5.3.3.18). Catalysed by 2-(1,2-epoxy-1,2-dihydrophenyl)acetyl-CoA isomerase: K6L26_13270, K6L26_21690.
  3-Oxo-5,6-dehydrosuberyl-CoA => 5-Carboxy-2-pentenoyl-CoA. 3-Oxo-5,6-dehydrosuberyl-CoA + CoA <=> 5-Carboxy-2-pentenoyl-CoA + Acetyl-CoA (R09839, EC 2.3.1.223). Catalysed by 2-(1,2-epoxy-1,2-dihydrophenyl)acetyl-CoA isomerase: K6L26_13270, K6L26_21690.
  5-Carboxy-2-pentenoyl-CoA => (3S)-3-Hydroxyadipyl-CoA. 5-Carboxy-2-pentenoyl-CoA + H2O <=> (3S)-3-Hydroxyadipyl-CoA (R06942, EC 4.2.1.17). Catalysed by enoyl-CoA hydratase: K6L26_08780, K6L26_11580, K6L26_17780, K6L26_21115.
  (3S)-3-Hydroxyadipyl-CoA => 3-Oxoadipyl-CoA. (3S)-3-Hydroxyadipyl-CoA + NAD+ <=> 3-Oxoadipyl-CoA + NADH + H+ (R06941, EC 1.1.1.157). Catalysed by 3-hydroxybutyryl-CoA dehydrogenase: K6L26_27045.
  3-(2,3-Dihydroxyphenyl)propanoate => 2-Hydroxy-6-oxonona-2,4-diene-1,9-dioate. 3-(2,3-Dihydroxyphenyl)propanoate + Oxygen <=> 2-Hydroxy-6-oxonona-2,4-diene-1,9-dioate (R04376, EC 1.13.11.16). Catalysed by 2,3-dihydroxyphenylpropionate 1,2-dioxygenase: K6L26_10865.
  2-Hydroxy-6-oxonona-2,4-diene-1,9-dioate => Succinate + 2-Hydroxy-2,4-pentadienoate. 2-Hydroxy-2,4-pentadienoate + Succinate <=> 2-Hydroxy-6-oxonona-2,4-diene-1,9-dioate + H2O (R02603, EC 3.7.1.14). Catalysed by 2-hydroxy-6-oxonona-2,4-dienedioate hydrolase: K6L26_10855.
  3-(3-Hydroxyphenyl)propanoic acid => 3-(2,3-Dihydroxyphenyl)propanoate. 3-(3-Hydroxyphenyl)propanoic acid + Oxygen + NADH + H+ <=> 3-(2,3-Dihydroxyphenyl)propanoate + H2O + NAD+ (R06786, EC 1.14.13.127). Catalysed by 3-(3-hydroxy-phenyl)propionate hydroxylase: K6L26_10860.
  Phenylpropanoate => cis-3-(Carboxy-ethyl)-3,5-cyclo-hexadiene-1,2-diol. Phenylpropanoate + Oxygen + NADH + H+ <=> cis-3-(Carboxy-ethyl)-3,5-cyclo-hexadiene-1,2-diol + NAD+ (R06782, EC 1.14.12.19). Catalysed by 3-phenylpropionate/trans-cinnamate dioxygenase ferredoxin reductase component: K6L26_13790, K6L26_15515.
  Phenylpyruvate <=> L-Phenylalanine. L-Phenylalanine + 2-Oxoglutarate <=> Phenylpyruvate + L-Glutamate (R00694, EC 2.6.1.9). Catalysed by histidinol-phosphate aminotransferase: hisC (K6L26_03130), cobC (K6L26_13210), K6L26_17410, K6L26_25195.
  D-Phenylalanine => Phenylpyruvate. D-Phenylalanine + H2O + Quinone <=> Phenylpyruvate + Ammonia + Hydroquinone (R01374, EC 1.4.5.1). Catalysed by D-amino-acid dehydrogenase: K6L26_03700.
  2-Phenylacetamide => Phenylacetic acid. 2-Phenylacetamide + H2O <=> Phenylacetic acid + Ammonia (R02540, EC 3.5.1.4). Catalysed by amidase: K6L26_12620, K6L26_15880, K6L26_20320, K6L26_25090, K6L26_29560, K6L26_30870.
  L-Phenylalanine => 2-Phenylacetamide. L-Phenylalanine + Oxygen <=> 2-Phenylacetamide + CO2 (R00698, EC 1.11.1.21). Catalysed by catalase-peroxidase: katG (K6L26_02975), katG (K6L26_16160).
  Phenethylamine <=> Phenylacetaldehyde. Phenethylamine + Oxygen + H2O <=> Phenylacetaldehyde + Ammonia + Hydrogen peroxide (R02613, EC 1.4.3.21, 1.4.3.4). Catalysed by monoamine oxidase: K6L26_16370, K6L26_22540, K6L26_30410; primary-amine oxidase: K6L26_07055, K6L26_14480, K6L26_20295.
  Phenylethyl alcohol <=> Phenylacetaldehyde. Phenylethyl alcohol + NAD+ <=> Phenylacetaldehyde + NADH + H+ (R02611, EC 1.1.1.90). Catalysed by aryl-alcohol dehydrogenase: K6L26_22550.

Name of this pathway: Phenylalanine metabolism - Mycolicibacterium farcinogenes
KEGG pathway mfg00360
Class: Metabolism > Amino acid metabolism

[Modules complete in this genome]
  Trans-cinnamate degradation, trans-cinnamate => acetyl-CoA (M00545)
